# Mycoplasmopsis felis 04555

Carbohydrate-active enzymes of this genome, by CAZy family (locus or protein name [GenBank protein]).
Taxonomy ID: 33923
Lineage: cellular organisms; Bacteria; Bacillati; Mycoplasmatota; Mycoplasmoidales; Metamycoplasmataceae; Mycoplasmopsis
Glycoside Hydrolases (GH) in 6 proteins; GlycosylTransferases (GT) in 1 proteins; Carbohydrate Esterases (CE) in 1 proteins; Carbohydrate-Binding Modules (CBM) in 1 proteins

GH13
  RRG54_02985 (fragment) [WQQ01530.1]
  RRG54_02470 [WQQ01431.1]
  RRG54_02995 (fragment) [WQQ01532.1]
  RRG54_02520 [WQQ01441.1]
GH65
  RRG54_02465 [WQQ01430.1]
GTnc
  RRG54_01965 [WQQ01334.1]
CE9
  RRG54_02760 [WQQ01487.1]
CBM48+GH13
  RRG54_02475 [WQQ01432.1]